Novobiocin biosynthesis - Dictyoglomus thermophilum
KEGG pathway dth00401
Organism: Dictyoglomus thermophilum (Prokaryotes > Bacteria > Dictyoglomota > Dictyoglomus)
Derived from the reference map by orthology, which does not show that the pathway is active here.
Class: Metabolism > Biosynthesis of other secondary metabolites

[Reactions]
  L-Tyrosine <=> 3-(4-Hydroxyphenyl)pyruvate. L-Tyrosine + 2-Oxoglutarate <=> 3-(4-Hydroxyphenyl)pyruvate + L-Glutamate (R00734, EC 2.6.1.9). Catalysed by histidinol-phosphate aminotransferase: hisC (DICTH_0994).
  Prephenate => 3-(4-Hydroxyphenyl)pyruvate. Prephenate + NAD+ <=> 3-(4-Hydroxyphenyl)pyruvate + CO2 + NADH + H+ (R01728, EC 1.3.1.12). Catalysed by prephenate dehydrogenase: DICTH_0916.
